Lipoprotein biosynthesis (signal peptide cleavage) in Octadecabacter antarcticus 307

Class: Protein modification. Proteins placed by automatic annotation (unreviewed entries).

Other members. Genes: lspA (OAN307_c46100, M9RJI0)
